Pentose and glucuronate interconversion in Quadrisphaera setariae

Class: Carbohydrate metabolism. Proteins placed by automatic annotation (unreviewed entries).

Member: glucuronate isomerase (EC 5.3.1.12). Genes: uxaC (FMM08_05730, A0A5C8ZG23)
  D-glucuronate = D-fructuronate [RHEA:13049]
